Organism: Durio zibethinus
Source: MapMan bin assignment (PLAZA 5.0)

Genes assigned to this bin (3):
- Duzib138G1878
- Duzib147G1423
- Duzib187G0476

MapMan bin: Chromatin organisation > post-translational histone modification > histone lysine methylation > COMPASS histone trimethylation complex > component WDR5
Identifier: 12.3.3.1.3
Parent bin: Chromatin organisation > post-translational histone modification > histone lysine methylation > COMPASS histone trimethylation complex
